One subsystem of EMBL GEMs Nocardia puris NBRC 108233, a genome-scale metabolic model of Nocardia puris NBRC 108233: 3 reactions and 4 genes.
The model file names no subsystems; reactions are grouped by the subsystem or pathway that their identifiers have in BiGG, VMH, KEGG or MetaCyc, so a group may be only a fragment of its pathway.

reaction | equation | compartment | EC | gene rule | PMID
R R  butanediol dehydrogenase | NAD+ + R R 2 3 Butanediol <=> H+ + NADH + R Acetoin | cytosol | 1.1.1.4 | WP_067512567.1 | -
Acetoin dehydrogenase | NADP+ + R Acetoin => H+ + NADPH + Diacetyl | cytosol | - | WP_067505446.1 | -
HCO3 equilibration reaction | CO2 + H2O <=> H+ + Bicarbonate | cytosol | 4.2.1.1 | WP_067504190.1 or WP_067505624.1 (can also be spontaneous) | -

Genes: WP_067505446.1, WP_067512567.1, WP_067504190.1, WP_067505624.1

Subsystem: Butanoate metabolism